# Naphthalene degradation - Lactococcus allomyrinae
KEGG pathway lact00626
Organism: Lactococcus allomyrinae (Prokaryotes > Bacteria > Bacilli > Lactococcus)
Genes are placed on KEGG's reference pathway by orthology. The organism may not use every step.
Class: Metabolism > Xenobiotics biodegradation and metabolism

Reactions
* 1-Hydroxymethylnaphthalene => 1-Naphthaldehyde. 1-Hydroxymethylnaphthalene + NAD+ <=> 1-Naphthaldehyde + NADH + H+ (R06917, EC 1.1.1.1). Catalysed by acetaldehyde dehydrogenase / alcohol dehydrogenase: D7I46_09095.
* (2-Naphthyl)methanol => 2-Naphthaldehyde. (2-Naphthyl)methanol + NAD+ <=> 2-Naphthaldehyde + NADH + H+ (R06927, EC 1.1.1.1). Catalysed by acetaldehyde dehydrogenase / alcohol dehydrogenase: D7I46_09095.
